A KEGG organism pathway
Organism: Cetorhinus maximus (basking shark)
Projected from a reference pathway through KEGG orthologs, so not all of it need apply to this organism.
Only part of this genome's gene assignments is listed here.

Reactions
- Pyruvate + Thiamin diphosphate => 2-(alpha-Hydroxyethyl)thiamine diphosphate. Pyruvate + Thiamin diphosphate <=> 2-(alpha-Hydroxyethyl)thiamine diphosphate + CO2 (R00014, EC 1.2.4.1). Catalysed by pyruvate dehydrogenase E1 component subunit beta: pdhb (144681716).
- 2-(alpha-Hydroxyethyl)thiamine diphosphate + Enzyme N6-(lipoyl)lysine <=> [Dihydrolipoyllysine-residue acetyltransferase] S-acetyldihydrolipoyllysine + Thiamin diphosphate (R03270, EC 1.2.4.1). Catalysed by pyruvate dehydrogenase E1 component subunit beta: pdhb.
- Enzyme N6-(dihydrolipoyl)lysine <=> Enzyme N6-(lipoyl)lysine. Enzyme N6-(dihydrolipoyl)lysine + NAD+ <=> Enzyme N6-(lipoyl)lysine + NADH + H+ (R07618, EC 1.8.1.4). Catalysed by dihydrolipoyl dehydrogenase: dld (144676569).
- Oxaloacetate <=> (S)-Malate. (S)-Malate + NAD+ <=> Oxaloacetate + NADH + H+ (R00342, EC 1.1.1.37). Catalysed by malate dehydrogenase: mdh2 (144684642).
- Phosphoenolpyruvate => Pyruvate. ATP + Pyruvate <=> ADP + Phosphoenolpyruvate (R00200, EC 2.7.1.40). Catalysed by pyruvate kinase: pkma (144669955).
- Acetate <=> Acetyl adenylate. ATP + Acetate <=> Diphosphate + Acetyl adenylate (R00316, EC 6.2.1.1). Catalysed by acetyl-CoA synthetase: acss2 (144688493).
- Acetyl adenylate <=> Acetyl-CoA. Acetyl adenylate + CoA <=> AMP + Acetyl-CoA (R00236, EC 6.2.1.1). Catalysed by acetyl-CoA synthetase: acss2.
- Pyruvate => Oxaloacetate. ATP + Pyruvate + HCO3- <=> ADP + Orthophosphate + Oxaloacetate (R00344, EC 6.4.1.1). Catalysed by pyruvate carboxylase: LOC144670407 (144670407).
- Phosphoenolpyruvate => Pyruvate. Nucleoside triphosphate + Pyruvate <=> NDP + Phosphoenolpyruvate (R02320, EC 2.7.1.40). Catalysed by pyruvate kinase: pkma.
- (S)-Malate <=> Fumarate. (S)-Malate <=> Fumarate + H2O (R01082, EC 4.2.1.2). Catalysed by fumarate hydratase, class II: fh (144689835).
- Ethanol <=> Acetaldehyde. Ethanol + NADP+ <=> Acetaldehyde + NADPH + H+ (R00746, EC 1.1.1.2). Catalysed by alcohol dehydrogenase (NADP+): akr1a1b (144692327).
- (R)-Lactaldehyde <=> Methylglyoxal. (R)-Lactaldehyde + NAD+ <=> Methylglyoxal + NADH + H+ (R02527, EC 1.1.1.79). Catalysed by glyoxylate/hydroxypyruvate reductase: LOC144697987 (144697987).

This pathway is Pyruvate metabolism - Cetorhinus maximus (basking shark).
KEGG pathway cmam00620
Class: Metabolism > Carbohydrate metabolism
